Pathway: Lysine biosynthesis - Idiomarina sp. X4
KEGG pathway idi00300
Organism: Idiomarina sp. X4 (Prokaryotes > Bacteria > other Gammaproteobacteria > Idiomarina)
The steps and any description are KEGG's general ones. This genome's genes are matched to them by orthology.
Class: Metabolism > Amino acid metabolism

[Lysine biosynthesis, succinyl-DAP pathway, aspartate => lysine (module M00016, complete in this genome)]
(1) L-Aspartate => 4-Phospho-L-aspartate. ATP + L-Aspartate <=> ADP + 4-Phospho-L-aspartate (R00480, EC 2.7.2.4). Catalysed by aspartate kinase: CWC33_11160; bifunctional aspartokinase / homoserine dehydrogenase 2: CWC33_06350.
(2) 4-Phospho-L-aspartate => L-Aspartate 4-semialdehyde. L-Aspartate 4-semialdehyde + Orthophosphate + NADP+ <=> 4-Phospho-L-aspartate + NADPH + H+ (R02291, EC 1.2.1.11). Catalysed by aspartate-semialdehyde dehydrogenase: CWC33_01360.
(3) L-Aspartate 4-semialdehyde => (2S,4S)-4-Hydroxy-2,3,4,5-tetrahydrodipicolinate. L-Aspartate 4-semialdehyde + Pyruvate <=> (2S,4S)-4-Hydroxy-2,3,4,5-tetrahydrodipicolinate + H2O (R10147, EC 4.3.3.7). Catalysed by 4-hydroxy-tetrahydrodipicolinate synthase: CWC33_11065.
(4) (2S,4S)-4-Hydroxy-2,3,4,5-tetrahydrodipicolinate => 2,3,4,5-Tetrahydrodipicolinate. 2,3,4,5-Tetrahydrodipicolinate + NAD+ + H2O <=> (2S,4S)-4-Hydroxy-2,3,4,5-tetrahydrodipicolinate + NADH + H+ (R04198, EC 1.17.1.8). Catalysed by 4-hydroxy-tetrahydrodipicolinate reductase: CWC33_01155. Alternatively: 2,3,4,5-Tetrahydrodipicolinate + NADP+ + H2O <=> (2S,4S)-4-Hydroxy-2,3,4,5-tetrahydrodipicolinate + NADPH + H+ (R04199, EC 1.17.1.8). Catalysed by 4-hydroxy-tetrahydrodipicolinate reductase: CWC33_01155.
(5) 2,3,4,5-Tetrahydrodipicolinate => N-Succinyl-2-L-amino-6-oxoheptanedioate. Succinyl-CoA + 2,3,4,5-Tetrahydrodipicolinate + H2O <=> CoA + N-Succinyl-2-L-amino-6-oxoheptanedioate (R04365, EC 2.3.1.117). Catalysed by 2,3,4,5-tetrahydropyridine-2,6-dicarboxylate N-succinyltransferase: dapD (CWC33_00420).
(6) N-Succinyl-2-L-amino-6-oxoheptanedioate <=> N-Succinyl-LL-2,6-diaminoheptanedioate. N-Succinyl-LL-2,6-diaminoheptanedioate + 2-Oxoglutarate <=> N-Succinyl-2-L-amino-6-oxoheptanedioate + L-Glutamate (R04475, EC 2.6.1.17). Catalysed by acetylornithine/N-succinyldiaminopimelate aminotransferase: CWC33_07100.
(7) N-Succinyl-LL-2,6-diaminoheptanedioate => LL-2,6-Diaminoheptanedioate. N-Succinyl-LL-2,6-diaminoheptanedioate + H2O <=> Succinate + LL-2,6-Diaminoheptanedioate (R02734, EC 3.5.1.18). Catalysed by succinyl-diaminopimelate desuccinylase: CWC33_11090.
(8) LL-2,6-Diaminoheptanedioate <=> meso-2,6-Diaminoheptanedioate (R02735, EC 5.1.1.7). Catalysed by diaminopimelate epimerase: CWC33_05825.
(9) meso-2,6-Diaminoheptanedioate => L-Lysine. meso-2,6-Diaminoheptanedioate <=> L-Lysine + CO2 (R00451, EC 4.1.1.20). Catalysed by diaminopimelate decarboxylase: lysA (CWC33_05820).

[Further reactions]
- meso-2,6-Diaminoheptanedioate => UDP-N-acetylmuramoyl-L-alanyl-gamma-D-glutamyl-meso-2,6-diaminopimelate. ATP + UDP-N-acetylmuramoyl-L-alanyl-D-glutamate + meso-2,6-Diaminoheptanedioate <=> ADP + Orthophosphate + UDP-N-acetylmuramoyl-L-alanyl-gamma-D-glutamyl-meso-2,6-diaminopimelate (R02788, EC 6.3.2.13). Catalysed by UDP-N-acetylmuramoyl-L-alanyl-D-glutamate--2,6-diaminopimelate ligase: CWC33_03540.
- UDP-N-acetylmuramoyl-L-alanyl-gamma-D-glutamyl-meso-2,6-diaminopimelate => UDP-N-acetylmuramoyl-L-alanyl-D-glutamyl-6-carboxy-L-lysyl-D-alanyl-D-alanine. ATP + UDP-N-acetylmuramoyl-L-alanyl-gamma-D-glutamyl-meso-2,6-diaminopimelate + D-Alanyl-D-alanine <=> ADP + Orthophosphate + UDP-N-acetylmuramoyl-L-alanyl-D-glutamyl-6-carboxy-L-lysyl-D-alanyl-D-alanine (R04617, EC 6.3.2.10). Catalysed by UDP-N-acetylmuramoyl-tripeptide--D-alanyl-D-alanine ligase: murF (CWC33_03535).
- L-Homoserine <=> L-Aspartate 4-semialdehyde. L-Homoserine + NAD+ <=> L-Aspartate 4-semialdehyde + NADH + H+ (R01773, EC 1.1.1.3). Catalysed by bifunctional aspartokinase / homoserine dehydrogenase 2: CWC33_06350.
- L-Homoserine <=> L-Aspartate 4-semialdehyde. L-Homoserine + NADP+ <=> L-Aspartate 4-semialdehyde + NADPH + H+ (R01775, EC 1.1.1.3). Catalysed by bifunctional aspartokinase / homoserine dehydrogenase 2: CWC33_06350.

[Modules complete in this genome]
- Lysine biosynthesis, succinyl-DAP pathway, aspartate => lysine (M00016)
